One subsystem of 485880.11 (emmamglass/ProbioticsAndWomensHealth), a genome-scale metabolic model of Pseudomonas kurunegalensis: 17 reactions and 24 genes.
The model file names no subsystems; reactions are grouped by the subsystem or pathway that their identifiers have in BiGG, VMH, KEGG or MetaCyc, so a group may be only a fragment of its pathway.
The model names genes by KEGG entries, such as cnc:CNE_BB1p05400. These are probably homologs, not this organism's own genes.

1. Imidazole acetaldehyde:NAD+ oxidoreductase, EC 1.2.1.3
   Imidazole acetaldehyde + H2O + NAD <=> 4-Imidazoleacetate + NADH + 2 H+  (cytosol)
   Genes: cnc:CNE_BB1p05400 or ppg:PputGB1_5310 or bxe:Bxe_A0172

2. 4,5-Dihydro-4-oxo-5-imidazolepropanoate hydro-lyase, EC 4.2.1.49
   4-Imidazolone-5-propanoate <=> H2O + Urocanate  (cytosol)
   Genes: ppg:PputGB1_5083

3. Phosphoribosyladenosine Triphosphate:Pyrophosphate Phosphoribosyltransferase, EC 2.4.2.17
   ATP + PRPP => PPi + H+ + Phosphoribosyl-ATP  (cytosol)
   Genes: ppx:T1E_2601 or ppg:PputGB1_0972

4. Phosphoribosyl-Atp Pyrophosphatase, EC 3.6.1.31
   Phosphoribosyl-ATP + H2O => Phosphoribosyl-AMP + PPi + 2 H+  (cytosol)
   Genes: ppt:PPS_4858

5. 1-(5-phospho-D-ribosyl)-AMP 1,6-hydrolase, EC 3.5.4.19
   H2O + Phosphoribosyl-AMP <=> phosphoribosylformiminoaicar-phosphate  (cytosol)
   Genes: ppu:PP_5014

6. 1-(5-Phosphoribosyl)-5-[(5-Phosphoribosylamino)Methylideneamino]Imidazole-4-Carboxamide Ketol-Isomerase, EC 5.3.1.16
   phosphoribosylformiminoaicar-phosphate <=> phosphoribulosylformimino-AICAR-phosphate  (cytosol)
   Genes: psec:CCOS191_0325

7. GLUTAMIDOTRANS-RXN, EC 2.4.2.-, 4.1.3.-, 4.3.2.10
   L-Glutamine + phosphoribulosylformimino-AICAR-phosphate => D-erythro-imidazol-glycerol-phosphate + AICAR + L-Glutamate + H+  (cytosol)
   Genes: psv:PVLB_23825 or rsy:RSUY_05230 or ppu:PP_0293

8. 5-Amino-2-oxopentanoate:2-oxoglutarate aminotransferase, EC 2.6.1.9
   imidazole acetol-phosphate + L-Glutamate <=> L-histidinol-phosphate + 2-Oxoglutarate  (cytosol)
   Genes: pput:L483_23420 or ppt:PPS_0995

9. L-Histidinol Phosphate Phosphatase, EC 3.1.3.15
   H2O + L-histidinol-phosphate => Phosphate + L-Histidinol  (cytosol)

10. Histidinol dehydrogenase, EC 1.1.1.23
   L-Histidinol + NAD <=> NADH + H+ + L-Histidinal  (cytosol)
   Genes: ppt:PPS_0994

11. Histidinal dehydrogenase, EC 1.1.1.23
   L-Histidinal + H2O + NAD <=> NADH + 2 H+ + L-Histidine  (cytosol)
   Genes: ppt:PPS_0994

12. L-Histidine Ammonia-Lyase (Urocanate-Forming), EC 4.3.1.3
   L-Histidine => Urocanate + NH3  (cytosol)
   Genes: ppuh:B479_11935 or ppf:Pput_4906 or cof:FOZ74_06770

13. N-Formyl-L-glutamate amidohydrolase, EC 3.5.1.68
   N-Formyl-L-glutamate + H2O <=> L-Glutamate + Formate  (cytosol)
   Genes: ppun:PP4_50960

14. D-erythro-1-(Imidazol-4-yl)glycerol 3-phosphate hydro-lyase, EC 4.2.1.19
   D-erythro-imidazol-glycerol-phosphate => H2O + imidazole acetol-phosphate  (cytosol)
   Genes: ppuh:B479_01880

15. N-Methylhistamine:Oxygen Oxidoreductase (Deaminating) (Copper-Containing), EC 1.4.3.4
   3-Methylhistamine + H2O + O2 => Methylimidazoleacetaldehyde + NH3 + H2O2  (cytosol)
   Genes: ppt:PPS_4827

16. 4-imidazolone-5-propanoate amidohydrolase, EC 3.5.2.7
   H2O + 4-Imidazolone-5-propanoate => N-Formimino-L-glutamate  (cytosol)
   Genes: ppun:PP4_50970

17. N-Formimino-L-glutamate iminohydrolase, EC 3.5.3.13
   N-Formimino-L-glutamate + H2O <=> N-Formyl-L-glutamate + NH3  (cytosol)
   Genes: mno:Mnod_1040 or ppuh:B479_24645

Subsystem: Histidine metabolism